Riboflavin/FAD biosynthesis in Sphingorhabdus SMR4y

Genome GCF_002218195.1 (Alphaproteobacteria); 7 of 12 orthologous groups present.

- ribA, GTP cyclohydrolase II (COG0807; EC 3.5.4.25): SPHFLASMR4Y_RS13285 (WP_089133973.1, 438 aa), SPHFLASMR4Y_RS16465 (WP_089134959.1, 328 aa)
- RibD1, Diaminohydroxyphosphoribosylaminopyrimidine deaminase (COG0117; EC 3.5.4.26): SPHFLASMR4Y_RS11865 (WP_089133735.1, 326 aa)
- RibD2, 5-amino-6-(5-phosphoribosylamino)uracil reductase (COG1985; EC 1.1.1.193): SPHFLASMR4Y_RS11865 (WP_089133735.1, 326 aa)
- RibB, 3,4-dihydroxy-2-butanone 4-phosphate synthase (COG0108; EC 4.1.99.12): SPHFLASMR4Y_RS13285 (WP_089133973.1, 438 aa)
- RibE, 6,7-dimethyl-8-ribityllumazine synthase (COG0054; EC 2.5.1.78): SPHFLASMR4Y_RS13280 (WP_089133972.1, 140 aa)
- RibC, Riboflavin synthase (COG0307; EC 2.5.1.9): SPHFLASMR4Y_RS11870 (WP_089133736.1, 202 aa)
- RibF1, FAD synthase (COG0196; EC 2.7.7.2): SPHFLASMR4Y_RS07550 (WP_089132989.1, 307 aa)
Not found in this genome: gch3 (COG2429), ArfB (COG1402), RibCA (COG1731), RifK (COG1339), RibL (COG0615)
